L-valine biosynthesis in Microbacterium oryzae

Class: Amino-acid biosynthesis. Proteins placed by automatic annotation (unreviewed entries).

Sub-pathway: L-valine from pyruvate
Step 1 of 4: acetolactate synthase (EC 2.2.1.6). Genes: ilvN (D7D94_05265, A0A6I6DZS7), D7D94_05270 (A0A6I6E3X3)
  2 pyruvate + H(+) = (2S)-2-acetolactate + CO2 [RHEA:25249]
Step 2 of 4: ketol-acid reductoisomerase (NADP(+)) (EC 1.1.1.86); ketol-acid reductoisomerase [NAD(P)(+)] (EC 1.1.1.383). Genes: ilvC (D7D94_05260, A0A6I6E7B2)
  (2R)-2,3-dihydroxy-3-methylbutanoate + NADP(+) = (2S)-2-acetolactate + NADPH + H(+) [RHEA:22068]
  (2R,3R)-2,3-dihydroxy-3-methylpentanoate + NADP(+) = (S)-2-ethyl-2-hydroxy-3-oxobutanoate + NADPH + H(+) [RHEA:13493]
Step 3 of 4: dihydroxy-acid dehydratase (EC 4.2.1.9). Genes: ilvD (D7D94_05275, A0A6I6E648)
  (2R)-2,3-dihydroxy-3-methylbutanoate = 3-methyl-2-oxobutanoate + H2O [RHEA:24809]
  (2R,3R)-2,3-dihydroxy-3-methylpentanoate = (S)-3-methyl-2-oxopentanoate + H2O [RHEA:27694]
Step 3 of 4: dihydroxy-acid dehydratase (EC 4.2.1.9). Genes: ilvD (D7D94_09880, A0A6I6E225)
  (2R,3R)-2,3-dihydroxy-3-methylpentanoate = (S)-3-methyl-2-oxopentanoate + H2O [RHEA:27694]
  (2R)-2,3-dihydroxy-3-methylbutanoate = 3-methyl-2-oxobutanoate + H2O [RHEA:24809]
Step 4 of 4: branched-chain-amino-acid transaminase (EC 2.6.1.42). Genes: D7D94_04700 (A0A6I6E3L4)
  L-leucine + 2-oxoglutarate = 4-methyl-2-oxopentanoate + L-glutamate [RHEA:18321]
  L-isoleucine + 2-oxoglutarate = (S)-3-methyl-2-oxopentanoate + L-glutamate [RHEA:24801]
  L-valine + 2-oxoglutarate = 3-methyl-2-oxobutanoate + L-glutamate [RHEA:24813]
